Gut microbiome atlas model msp_1092: Glycolysis / Gluconeogenesis
Organism: unclassified Sutterellaceae (metagenomic species pangenome msp_1092)
11 reactions.
The model file names no subsystems; reactions are grouped by the subsystem or pathway that their identifiers have in BiGG, VMH, KEGG or MetaCyc, so a group may be only a fragment of its pathway.

- 2-Phospho-D-glycerate <-> H2O + Phosphoenolpyruvate in the cytosol. 2-Phospho-D-glycerate hydro-lyase (EC 4.2.1.11), no gene assigned.
- NADH + Pyruvate + H+ -> NAD + L-Lactate in the cytosol. (S)-Lactate:NAD+ oxidoreductase (EC 1.1.1.27), no gene assigned.
- H2O + NAD + Acetaldehyde -> NADH + Acetate + 2 H+ in the cytosol. Acetaldehyde:NAD+ oxidoreductase (EC 1.2.1.3, 1.2.1.5), no gene assigned.
- Glucose-1-phosphate <-> D-glucose-6-phosphate in the cytosol. alpha-D-Glucose 1-phosphate 1,6-phosphomutase (EC 5.4.2.2, 5.4.2.5), no gene assigned.
- D-glucose-6-phosphate <-> beta-D-Glucose 6-phosphate in the cytosol. alpha-D-Glucose 6-phosphate ketol-isomerase (EC 5.1.3.15, 5.3.1.9), no gene assigned.
- beta-D-Glucose 6-phosphate <-> D-fructose-6-phosphate in the cytosol. beta-D-Glucose 6-phosphate ketol-isomerase (EC 5.3.1.9), no gene assigned.
- Glyceraldehyde3-phosphate <-> Glycerone-phosphate in the cytosol. D-Glyceraldehyde-3-phosphate ketol-isomerase (EC 5.3.1.1), no gene assigned.
- NAD + Phosphate + Glyceraldehyde3-phosphate <-> NADH + 1,3-Bisphospho-D-glycerate in the cytosol. D-Glyceraldehyde-3-phosphate:NAD+ oxidoreductase(phosphorylating) (EC 1.2.1.12, 1.2.1.13, 1.2.1.59), no gene assigned.
- ADP + 1,3-Bisphospho-D-glycerate -> ATP + H+ + 3-Phosphoglycerate in the cytosol. ATP:3-phospho-D-glycerate 1-phosphotransferase (EC 2.7.2.3), no gene assigned.
- 2-Phospho-D-glycerate <-> 3-Phosphoglycerate in the cytosol. 2-Phospho-D-glycerate 2,3-phosphomutase (EC 5.4.2.1, 5.4.2.4), no gene assigned.
- CoA + Pyruvate + 2 Oxidizedferredoxin -> CO2 + Acetyl-CoA + 2 H+ + 2 Reducedferredoxin in the cytosol. pyruvate:ferredoxin 2-oxidoreductase (CoA-acetylating) (EC 1.2.7.1), no gene assigned.